# RNA processing > RNA surveillance > non-canonical RNA decapping and decay

Organism: Miscanthus sinensis
Source: MapMan bin assignment (PLAZA 5.0)

RNA processing > RNA surveillance > non-canonical RNA decapping and decay > decapping nuclease (DXO1) (2):
Misin16G129800, Misin17G129900

RNA processing > RNA surveillance > non-canonical RNA decapping and decay > exoribonuclease (RAT1/XRN2) (2):
Misin06G101400, Misin13G045800

Identifier: 16.4.3
Parent bin: RNA processing > RNA surveillance
Child terms with annotated genes: RNA processing > RNA surveillance > non-canonical RNA decapping and decay > decapping nuclease (DXO1) (2); RNA processing > RNA surveillance > non-canonical RNA decapping and decay > exoribonuclease (RAT1/XRN2) (2)
